Purine nucleoside salvage in Pontibacillus marinus BH030004 = DSM 16465

Class: Purine metabolism. Proteins placed by automatic annotation (unreviewed entries).

Member: purine-nucleoside phosphorylase (EC 2.4.2.1). Genes: N783_04585 (A0A0A5FWA3)
  a purine 2'-deoxy-D-ribonucleoside + phosphate = a purine nucleobase + 2-deoxy-alpha-D-ribose 1-phosphate [RHEA:36431]
